Pathway: O-Antigen repeat unit biosynthesis - Corynebacterium qintianiae
KEGG pathway cqn00542
Organism: Corynebacterium qintianiae (Prokaryotes > Bacteria > Actinomycetota > Corynebacterium)
Projected from a reference pathway through KEGG orthologs, so not all of it need apply to this organism.
Class: Metabolism > Glycan biosynthesis and metabolism

O-antigen is a repetitive glycan polymer synthesized as the most variable part in the lipopolysaccharide (LPS) biosynthesis (map00541). Structural diversity of O-antigen repeat units results from genetic diversity as summarized here for completely sequenced Escherichia coli genomes, many of which are for pathogenic strains.

## Genes
  G7Y29_04305: undecaprenyl/decaprenyl-phosphate alpha-N-acetylglucosaminyl 1-phosphate transferase [K02851; EC 2.7.8.33, 2.7.8.35]
